EMBL GEMs Hirschia baltica ATCC 49814: Polyprenyl Metabolism
Organism: Hirschia baltica ATCC 49814
3 reactions and 2 genes.
The model file names no subsystems; reactions are grouped by the subsystem or pathway that their identifiers have in BiGG, VMH, KEGG or MetaCyc, so a group may be only a fragment of its pathway.

1. Decaprenyl synthase, EC 2.5.1.91
   Farnesyl diphosphate + 7 Isopentenyl diphosphate → 7 Diphosphate + All trans Decaprenyl diphosphate  (cytosol)
   Genes: WP_015827551.1

2. Undecaprenyl-diphosphate synthase
   Isopentenyl diphosphate + All trans Decaprenyl diphosphate → Diphosphate + Undecaprenyl diphosphate  (cytosol)
   Genes: WP_015827551.1

3. 2C-methyl-D-erythritol 2,4 cyclodiphosphate dehydratase
   2-C-methyl-D-erythritol 2,4-cyclodiphosphate + H+ → 1-hydroxy-2-methyl-2-(E)-butenyl 4-diphosphate + H2O  (cytosol)
   Genes: WP_015826652.1

Genes: WP_015827551.1, WP_015826652.1